Organism: Thellungiella parvula
Source: TparvulaCyc enzyme list, placed on PMN pathways by enzyme name (computationally predicted pathway/genome database)

Reaction steps:
1. S-adenosyl-L-methionine + 5-amino-1-(5-phospho-β-D-ribosyl)imidazole => 4-amino-2-methyl-5-(phosphooxymethyl)pyrimidine + 5'-deoxyadenosine + L-methionine + formate + carbon monoxide + 3 H+ (EC 4.1.99.17)
   enzyme: phosphomethylpyrimidine synthase, encoded by TP4G12340
2. 4-amino-2-methyl-5-(phosphooxymethyl)pyrimidine + ATP => 4-amino-2-methyl-5-(diphosphooxymethyl)pyrimidine + ADP (EC 2.7.4.7)
   enzyme: phosphomethylpyrimidine kinase, encoded by TP1G20400

Genes (2): TP4G12340, TP1G20400

Pathway name: 4-amino-2-methyl-5-diphosphomethylpyrimidine biosynthesis

Identifier: PWY-6890
Synonyms: HMP-PP biosynthesis
Pathway class: 4-amino-2-methyl-5-diphosphomethylpyrimidine biosynthesis
Part of: superpathway of thiamine diphosphate biosynthesis III (eukaryotes)
Linked pathways: 5-amino-1-(5-phospho-β-D-ribosyl)imidazole -> 5-Aminoimidazole Ribonucleotide Biosynthesis; 4-amino-2-methyl-5-(diphosphooxymethyl)pyrimidine -> thiamine diphosphate biosynthesis I (E. coli); 5-amino-1-(5-phospho-β-D-ribosyl)imidazole -> 5-aminoimidazole ribonucleotide biosynthesis I -> 5-aminoimidazole ribonucleotide biosynthesis II; 4-amino-2-methyl-5-(diphosphooxymethyl)pyrimidine -> thiamine diphosphate biosynthesis I (E. coli)
Evidence in the reference record: experimental

Summary (from the reference record of this pathway):
General Background Thiamin diphosphate, also known as vitamin B1, is known to play a fundamental role in energy metabolism. It is an essential cofactor for a variety of enzymes such as transketolase, pyruvate dehydrogenase, pyruvate decarboxylase, and α-ketoglutarate dehydrogenase [PMID 15326535]. Its discovery followed from the original early research on the anti-beriberi factor found in rice bran. Beriberi, a neurological disease, was particularly prevalent in Asia, where the refining of rice resulted in the removal of the thiamin-containing husk. Thiamin is synthesized de novo by microorganisms, plants and some lower eukaryotes (e.g. Plasmodium), but not by higher eukaryotes, which must obtain it through their diet. Thiamin biosynthesis is composed of the separate formation of the pyrimidine and thiazole moieties, which are subsequently coupled to form thiamine phosphate (see for example thiamine diphosphate biosynthesis II (Bacillus)). About This Pathway This pathway describes the synthesis of the pyrimidine moiety of thiamin. Starting with 5-amino-1-(5-phospho-β-D-ribosyl)imidazole, an intermdiate in purine biosynthesis, two enzymatic steps, catalyzed by ThiC and ThiD, produce 4-amino-2-methyl-5-(diphosphomethyl)pyrimidine. The first reaction is one of the most complicated rearrangement reactions known. The ThiC enzyme belongs to the radical SAM family, all members of which utilize S-adenosyl-L-methionine (SAM) to generate an 5'-deoxyadenosyl radical that in turn serves as an oxidant for a wide variety of enzymatic reactions [PMID 18953358]. The first stage of catalysis is the reduction of SAM to produce L-methionine and a 5-deoxyadenosyl radical, which is generated at the active site. The radical reacts directly with the substrate to catalyze a complex rearrangement reaction that includes two iterative hydrogen atom abstractions (which necessitates the regeneration of the radical following the first abstraction). C1' and C3' of the substrate, which are not inorporated into the product, are converted to formate and carbon monoxide, respectively [PMID 20886485]. The second enzyme, ThiD, is a simple kinase. It is a bifunctional enzyme, and can also phosphorylate 4-amino-2-methyl-5-pyrimidinemethanol, as a part of a thiamin salvage pathway (see thiamine salvage II) [PMID 14973012].
